CoA synthesis in Corynebacterium provencense DSM 101074
Subsystem of AGORA2 Corynebacterium provencense DSM 101074, a genome-scale metabolic model of Corynebacterium provencense DSM 101074, version 2.01. It holds 11 reactions and 8 genes.

1. acyl-carrier protein synthase (ACPS1), EC 2.7.8.7
   apoprotein + CoA -> acyl carrier protein + H+ + adenosine 3,5-bismonophosphate(4-)  (cytosol)
   Genes: BN3906_RS10725
   MetaNetX MNXR81542

2. 3-methyl-2-oxobutanoate hydroxymethyltransferase (MOHMT), EC 2.1.2.11
   3-methyl-2-oxobutanoate + H2O + 5,10-Methylenetetrahydrofolate -> 2-Dehydropantoate + 5,6,7,8-Tetrahydrofolate  (cytosol)
   Genes: BN3906_RS12795
   MetaNetX MNXR3626

3. 2 dehydropantoate 2 reductase (DPRr), EC 1.1.1.169
   2-Dehydropantoate + H+ + NADPH <-> NADP+ + (R)-Pantoate  (cytosol)
   Genes: BN3906_RS09400
   MetaNetX MNXR1788

4. pantothenate synthase (PANTS), EC 6.3.2.1
   beta-alanine + ATP + (R)-Pantoate -> AMP + H+ + (R)-Pantothenate + Diphosphate  (cytosol)
   Genes: BN3906_RS07860
   MetaNetX MNXR4088

5. Pantothenate Kinase (PNTK), EC 2.7.1.33
   ATP + (R)-Pantothenate -> D-4-Phosphopantothenate + ADP + H+  (cytosol)
   Genes: BN3906_RS01665
   Rhea 16376; KEGG R03018; MetaNetX MNXR103050

6. Phosphopantothenate-Cysteine Ligase (PPNCL3), EC 6.3.2.-, 6.3.2.5
   D-4-Phosphopantothenate + ATP + L-cysteine -> N-((R)-4-Phosphopantothenoyl)-L-cysteine + AMP + H+ + Diphosphate  (cytosol)
   Genes: BN3906_RS11905
   Rhea 25159; KEGG R04230; MetaNetX MNXR103120

7. Phosphopantothenoylcysteine Decarboxylase (PPCDC), EC 4.1.1.36
   N-((R)-4-Phosphopantothenoyl)-L-cysteine + H+ -> CO2 + Pantetheine 4-phosphate  (cytosol)
   Genes: BN3906_RS11905
   Rhea 16796; KEGG R03269; MetaNetX MNXR103098

8. Phosphopantetheine Adenylyltransferase (Ec 2.7.7.3) (PTPAT)
   ATP + H+ + Pantetheine 4-phosphate -> Dephospho-CoA + Diphosphate  (cytosol)
   Genes: BN3906_RS00785
   MetaNetX MNXR4514

9. Dephospho Coenzyme A Kinase (DPCOAK), EC 2.7.1.24
   ATP + Dephospho-CoA -> ADP + CoA + H+  (cytosol)
   Genes: BN3906_RS12085
   Rhea 18248; KEGG R00130; MetaNetX MNXR97762

10. ATP:Pantothenate 4-Phosphotransferase (r0578), EC 2.7.1.33
   ATP + pantetheine <-> ADP + H+ + Pantetheine 4-phosphate  (cytosol)
   Genes: BN3906_RS01665
   MetaNetX MNXR5843

11. (R)-4-Phosphopantothenate:L-Cysteine Ligase Ec:6.3.2.5 (r0671)
   D-4-Phosphopantothenate + CTP + L-cysteine -> N-((R)-4-Phosphopantothenoyl)-L-cysteine + CMP + H+ + Diphosphate  (cytosol)
   Genes: BN3906_RS11905
   MetaNetX MNXR4400

Genes: BN3906_RS10725, BN3906_RS12085, BN3906_RS09400, BN3906_RS12795, BN3906_RS07860, BN3906_RS01665, BN3906_RS11905, BN3906_RS00785